L-cysteine biosynthesis in Amaricoccus solimangrovi

Class: Amino-acid biosynthesis. Proteins placed by automatic annotation (unreviewed entries).

Sub-pathway: L-cysteine from L-serine
Step 1 of 2: serine O-acetyltransferase (EC 2.3.1.30). Genes: cysE (FJM51_10670, A0A501WRK2)
  L-serine + acetyl-CoA = O-acetyl-L-serine + CoA [RHEA:24560]
Step 2 of 2: cysteine synthase (EC 2.5.1.47). Genes: cysK (FJM51_11215, A0A501WY28)
  O-acetyl-L-serine + hydrogen sulfide = L-cysteine + acetate [RHEA:14829]
